MapMan bin: Plant reproduction
Species: Zea mays
Database: MapMan bin assignment (MapMan store resource 537)
Identifier: 28
Child terms with annotated genes: Plant reproduction > flowering (69); Plant reproduction > gametogenesis (18); Plant reproduction > fertilization (10); Plant reproduction > embryogenesis (3); Plant reproduction > seed maturation (3)

Plant reproduction > flowering (69):
- LOC100415939 (uncharacterized LOC100415939)
- LOC541934 (nucleosome/chromatin assembly factor C)
- LOC100281678 (flowering locus D)
- LOC100279237 (Transcription factor bHLH130)
- LOC103638875 (protein ABERRANT PANICLE ORGANIZATION 1)
- LOC541765 (MADS3)
- LOC100127529 (protein TWIN SISTER of FT)
- LOC103655968 (WD-40 repeat-containing protein MSI4)
- LOC100127526 (ZCN17 protein)
- LOC542098 (zea floricaula/leafy 1)
- LOC103646270 (zinc finger protein CONSTANS-LIKE 3)
- ZCN14 (ZCN14 protein)
- LOC542020 (MADS29)
- LOC103627464 (uncharacterized LOC103627464)
- LOC542044 (m26 protein)
- LOC100383458 (uncharacterized LOC100383458)
- Zm00001d043832
- LOC109945560 (zinc finger protein CONSTANS-LIKE 3)
- LOC100381986 (WD repeat-containing protein 33)
- LOC541985 (MADS14)
- LOC542257 (zea apetala homolog 1)
- LOC100284881 (myosin-like protein)
- LOC103650799 (homeobox protein LUMINIDEPENDENS)
- LOC100127513 (ZCN2 protein)
- LOC100272429 (uncharacterized LOC100272429)
- LOC100415938 (uncharacterized LOC100415938)
- LOC103632725 (MADS-box transcription factor 1-like)
- LOC542033 (MADS19)
- LOC100147736 (uncharacterized LOC100147736)
- LOC542506 (MADS27)
- LOC103647749 (transcription factor bHLH130)
- LOC100217135 (uncharacterized LOC100217135)
- LOC103626702 (zinc finger protein CONSTANS-LIKE 3)
- LOC103641333 (zinc finger CCCH domain-containing protein 55)
- LOC100127530 (uncharacterized LOC100127530)
- LOC100127515 (ZCN4 protein)
- LOC103628561 (protein FLOWERING LOCUS T)
- LOC100127524 (uncharacterized LOC100127524)
- LOC542256 (bearded-ear 1)
- LOC103641806 (zinc finger protein CONSTANS-LIKE 3)
- LOC103626675 (myb family transcription factor IPN2)
- LOC542709 (MADS box protein)
- LOC542034 (MADS-box transcription factor 47)
- Zm00001d043683
- LOC100282270 (uncharacterized LOC100282270)
- LOC100127525 (ZCN16 protein)
- LOC542041 (m4 protein)
- LOC100284866 (uncharacterized LOC100284866)
- LOC541799 (silky 1)
- LOC100037785 (uncharacterized LOC100037785)
- Zm00001d036653
- LOC542045 (Agamous-like MADS-box protein AGL8)
- LOC103647540 (transcription factor bHLH130)
- LOC100281752 (zinc finger C-x8-C-x5-C-x3-H type family protein)
- LOC103645994 (probable transcription factor FL)
- LOC100127516 (ZCN5 protein)
- LOC100127527 (ZCN18 protein)
- LOC100127528 (ZCN19 protein)
- Zm00001d050047
- LOC542032 (m15 protein)
- LOC542019 (MADS16)
- LOC100282111 (uncharacterized LOC100282111)
- LOC100281837 (uncharacterized LOC100281837)
- LOC542087 (nucleosome/chromatin assembly factor group C)
- LOC100285239 (uncharacterized LOC100285239)
- LOC100383162 (RNA binding)
- LOC100127514 (ZCN3 protein)
- LOC100127517 (ZCN6 protein)
- LOC100281289 (Col3)

Plant reproduction > gametogenesis (18):
Zm00001d011142, LOC100191868, LOC100286013, LOC100280423, LOC103632633, LOC100284670, Zm00001d018035, LOC100280311, Zm00001d044519, LOC103645108, LOC100191926, LOC100193812, Zm00001d031515, LOC541747, Zm00001d002750, LOC100304399, Zm00001d039336, Zm00001d044825

Plant reproduction > fertilization (10):
- LOC100193407 (MLO-like protein)
- LOC100272975 (Egg cell-secreted protein 1.4)
- LOC100274016 (Protein HAPLESS 2)
- LOC100277972 (DUF679 domain membrane protein 7)
- LOC100382002 (Protein GAMETE EXPRESSED 1)
- LOC103639259 (egg cell-secreted protein 1.3)
- LOC103647443 (protein GAMETE EXPRESSED 2)
- LOC103651584 (protein GAMETE EXPRESSED 3)
- LOC542061 (barley mlo defense gene homolog 2)
- LOC542064 (barley mlo defense gene homolog 6)

Plant reproduction > embryogenesis (3):
LOC100191181, LOC100276840, LOC103628494

Plant reproduction > seed maturation (3):
- LOC103654015 (nuclear transcription factor Y subunit B-2)
- LOC542498 (leafy cotyledon)
- LOC542523 (viviparous 1)
